L-proline degradation into L-glutamate in Cerasibacillus quisquiliarum

Class: Amino-acid degradation. Proteins placed by automatic annotation (unreviewed entries).

Sub-pathway: L-glutamate from L-proline
Step 1 of 2: proline dehydrogenase (EC 1.5.5.2). Genes: CQU01_02650 (A0A511UTV6)
  L-proline + a quinone = (S)-1-pyrroline-5-carboxylate + a quinol + H(+) [RHEA:23784]
Step 2 of 2: L-glutamate gamma-semialdehyde dehydrogenase (EC 1.2.1.88). Genes: rocA (CQU01_27430, A0A511V0S4)
  L-glutamate 5-semialdehyde + NAD(+) + H2O = L-glutamate + NADH + 2 H(+) [RHEA:30235]
